L-methionine biosynthesis via de novo pathway in Jejuibacter calystegiae

Class: Amino-acid biosynthesis. Proteins placed by automatic annotation (unreviewed entries).

Sub-pathway: L-homoserine from L-aspartate
Step 1 of 3: aspartate kinase (EC 2.7.2.4). Genes: lysC (FEM41_07165, A0A4P8YFT0)
  L-aspartate + ATP = 4-phospho-L-aspartate + ADP [RHEA:23776]
Step 1 of 3: aspartate kinase (EC 2.7.2.4); homoserine dehydrogenase (EC 1.1.1.3). Genes: thrA (FEM41_09160, A0A4P8YIG2), FEM41_06330 (A0A4P8YLE8)
  L-aspartate + ATP = 4-phospho-L-aspartate + ADP [RHEA:23776]
  L-homoserine + NAD(+) = L-aspartate 4-semialdehyde + NADH + H(+) [RHEA:15757]
  L-homoserine + NADP(+) = L-aspartate 4-semialdehyde + NADPH + H(+) [RHEA:15761]
Step 2 of 3: aspartate-semialdehyde dehydrogenase (EC 1.2.1.11). Genes: asd (FEM41_03795, A0A4P8YG26)
  L-aspartate 4-semialdehyde + phosphate + NADP(+) = 4-phospho-L-aspartate + NADPH + H(+) [RHEA:24284]

Sub-pathway: L-methionine from L-homocysteine (MetE route)
Step 1 of 1: 5-methyltetrahydropteroyltriglutamate--homocysteine S-methyltransferase (EC 2.1.1.14). Genes: metE (FEM41_06755, A0A4P8YIF7)
  5-methyltetrahydropteroyltri-L-glutamate + L-homocysteine = tetrahydropteroyltri-L-glutamate + L-methionine [RHEA:21196]

Sub-pathway: L-methionine from L-homocysteine (MetH route)
Step 1 of 1: methionine synthase (EC 2.1.1.13). Genes: metH (FEM41_07135, A0A4P8YFK9)
  (6S)-5-methyl-5,6,7,8-tetrahydrofolate + L-homocysteine = (6S)-5,6,7,8-tetrahydrofolate + L-methionine [RHEA:11172]

Sub-pathway: O-succinyl-L-homoserine from L-homoserine
Step 1 of 1: homoserine O-succinyltransferase (EC 2.3.1.46). Genes: metA (FEM41_07130, A0A4P8YIL3)
  L-homoserine + succinyl-CoA = O-succinyl-L-homoserine + CoA [RHEA:22008]
